KBase model GCF_000023965.1: Histidine metabolism
Organism: Halomicrobium mukohataei DSM 12286
11 reactions and 11 genes.
The model file names no subsystems; reactions are grouped by the subsystem or pathway that their identifiers have in BiGG, VMH, KEGG or MetaCyc, so a group may be only a fragment of its pathway.

1. 5-Amino-2-oxopentanoate:2-oxoglutarate aminotransferase (rxn02320_c0), EC 2.6.1.9
   2-Oxoglutarate + L-histidinol-phosphate <-> L-Glutamate + imidazole acetol-phosphate  (cytosol)
   Genes: hisC
   KEGG R03243

2. 1-(5-phospho-D-ribosyl)-ATP:diphosphate phospho-alpha-D-ribosyl-transferase (rxn00789_c0), EC 2.4.2.17
   ATP + PRPP -> PPi + H+ + Phosphoribosyl-ATP  (cytosol)
   Genes: hisG
   KEGG R01071

3. Phosphoribosyl-ATP pyrophosphohydrolase (rxn02834_c0), EC 3.6.1.31
   H2O + Phosphoribosyl-ATP -> PPi + 2 H+ + Phosphoribosyl-AMP  (cytosol)
   Genes: hisI and hisE
   KEGG R04035

4. 1-(5-phospho-D-ribosyl)-AMP 1,6-hydrolase (rxn02835_c0), EC 3.5.4.19
   H2O + Phosphoribosyl-AMP <-> phosphoribosylformiminoaicar-phosphate  (cytosol)
   Genes: hisI and hisE
   KEGG R04037

5. N-(5'-Phospho-D-ribosylformimino)-5-amino-1- (5''-phospho-D-ribosyl)-4-imidazolecarboxamide ketol-isomerase (rxn03175_c0), EC 5.3.1.16
   H+ + phosphoribosylformiminoaicar-phosphate <-> phosphoribulosylformimino-AICAR-phosphate  (cytosol)
   Genes: hisA
   KEGG R04640

6. Imidazole-glycerol-3-phosphate synthase (rxn03135_c0), EC 2.4.2.-, 4.1.3.-, 4.3.2.10
   L-Glutamine + phosphoribulosylformimino-AICAR-phosphate -> L-Glutamate + 2 H+ + D-erythro-imidazol-glycerol-phosphate + AICAR  (cytosol)
   Genes: hisF and hisH
   KEGG R04558

7. D-erythro-1-(Imidazol-4-yl)glycerol 3-phosphate hydro-lyase (rxn02473_c0), EC 4.2.1.19
   D-erythro-imidazol-glycerol-phosphate -> H2O + imidazole acetol-phosphate  (cytosol)
   Genes: hisB
   KEGG R03457

8. L-Histidinol-phosphate phosphohydrolase (rxn02160_c0), EC 3.1.3.15
   H2O + L-histidinol-phosphate -> Phosphate + L-Histidinol  (cytosol)
   Genes: HMUK_RS08335
   KEGG R03013

9. L-Histidinol:NAD+ oxidoreductase (rxn02159_c0), EC 1.1.1.23
   NAD + L-Histidinol <-> NADH + H+ + L-Histidinal  (cytosol)
   Genes: hisD
   KEGG R03012

10. L-Histidinal:NAD+ oxidoreductase (rxn00863_c0), EC 1.1.1.23
   H2O + NAD + L-Histidinal -> NADH + 2 H+ + L-Histidine  (cytosol)
   Genes: hisD
   KEGG R01163

11. Imidazole acetaldehyde:NAD+ oxidoreductase (rxn02853_c0), EC 1.2.1.3
   H2O + NAD + Imidazole acetaldehyde -> NADH + 2 H+ + 4-Imidazoleacetate  (cytosol)
   Genes: HMUK_RS06320
   KEGG R04065

Genes: hisC, hisG, HMUK_RS08335, hisD, hisI, hisE, hisA, hisF, hisH, HMUK_RS06320, hisB